Organism: Eragrostis curvula
Source: MapMan bin assignment (PLAZA 5.0)

Genes assigned to this bin (1):
- EJB05_25328

MapMan bin: Carbohydrate metabolism > starch metabolism > biosynthesis > starch synthase activities > amylose biosynthesis regulatory scaffold protein
Identifier: 3.2.2.4.7
Parent bin: Carbohydrate metabolism > starch metabolism > biosynthesis > starch synthase activities
